# Secondary metabolism > betaines > glycinebetaine biosynthesis

Organism: Oryza brachyantha
Source: MapMan bin assignment (PLAZA 5.0)

Secondary metabolism > betaines > glycinebetaine biosynthesis > choline monooxygenase (1):
OB06G33830

Secondary metabolism > betaines > glycinebetaine biosynthesis > betaine-aldehyde dehydrogenase (2):
- OB04G22560
- OB08G22590

Identifier: 9.3.1
Parent bin: Secondary metabolism > betaines
Child terms with annotated genes: Secondary metabolism > betaines > glycinebetaine biosynthesis > choline monooxygenase (1); Secondary metabolism > betaines > glycinebetaine biosynthesis > betaine-aldehyde dehydrogenase (2)
